DTDP-L-rhamnose biosynthesis in Rarobacter faecitabidus

Class: Carbohydrate biosynthesis. Proteins placed by automatic annotation (unreviewed entries).

Other members. Genes: FB461_0377 (A0A542ZU62)
